# Cellular respiration > oxidative phosphorylation > NADH dehydrogenase complex > non-core modules > component NduFS4

Organism: Lotus japonicus
Source: MapMan bin assignment (PLAZA 5.0)

Genes assigned to this bin (1):
- Lj5g0014523

Identifier: 2.4.1.4.3
Parent bin: Cellular respiration > oxidative phosphorylation > NADH dehydrogenase complex > non-core modules
